Tetrahydrofolate biosynthesis in Gordonia spumicola

Class: Cofactor biosynthesis. Proteins placed by automatic annotation (unreviewed entries).

Sub-pathway: 2-amino-4-hydroxy-6-hydroxymethyl-7,8-dihydropteridine diphosphate from 7,8-dihydroneopterin triphosphate
Step 3 of 4: dihydroneopterin aldolase (EC 4.1.2.25); 7,8-dihydroneopterin oxygenase (EC 1.13.11.81). Genes: folB (nbrc107696_04500, A0A7I9V4A7)
  7,8-dihydroneopterin = 6-hydroxymethyl-7,8-dihydropterin + glycolaldehyde [RHEA:10540]
  7,8-dihydroneopterin + O2 = 7,8-dihydroxanthopterin + glycolaldehyde + formate + H(+) [RHEA:45332]
Step 4 of 4: 2-amino-4-hydroxy-6-hydroxymethyldihydropteridine diphosphokinase (EC 2.7.6.3). Genes: nbrc107696_04490 (A0A7I9V488)
  6-hydroxymethyl-7,8-dihydropterin + ATP = (7,8-dihydropterin-6-yl)methyl diphosphate + AMP + H(+) [RHEA:11412]

Sub-pathway: 7,8-dihydrofolate from 2-amino-4-hydroxy-6-hydroxymethyl-7,8-dihydropteridine diphosphate and 4-aminobenzoate
Step 1 of 2: dihydropteroate synthase (EC 2.5.1.15). Genes: folP (nbrc107696_04510, A0A7I9V3K5)
  (7,8-dihydropterin-6-yl)methyl diphosphate + 4-aminobenzoate = 7,8-dihydropteroate + diphosphate [RHEA:19949]

Sub-pathway: 5,6,7,8-tetrahydrofolate from 7,8-dihydrofolate
Step 1 of 1: dihydrofolate reductase (EC 1.5.1.3). Genes: folA (nbrc107696_29840, A0A7I9VAY9)
  (6S)-5,6,7,8-tetrahydrofolate + NADP(+) = 7,8-dihydrofolate + NADPH + H(+) [RHEA:15009]

Not placed at a step:
Other members. Genes: nbrc107696_41670 (A0A7I9VF12)
